L-lysine degradation via saccharopine pathway in Pedobacter soli

Class: Amino-acid degradation. Proteins placed by automatic annotation (unreviewed entries).

Sub-pathway: glutaryl-CoA from L-lysine
Step 6 of 6: dihydrolipoyllysine-residue succinyltransferase (EC 2.3.1.61). Genes: SAMN04488024_102311 (A0A1G6MEL0)
  N(6)-[(R)-dihydrolipoyl]-L-lysyl-[protein] + succinyl-CoA = N(6)-[(R)-S(8)-succinyldihydrolipoyl]-L-lysyl-[protein] + CoA [RHEA:15213]
